Organism: Oceanimonas GK1, genome GCF_000243075.1 (Gammaproteobacteria); 8 of 9 orthologous groups of one pathway present.

- SecA, Preprotein translocase subunit SecA (COG0653): GU3_RS04530 (WP_014291370.1, 908 aa)
- SecB, Preprotein translocase subunit SecB (COG1952): GU3_RS01320 (WP_014290755.1, 161 aa)
- SecE, Preprotein translocase subunit SecE (COG0690): GU3_RS03780 (WP_014291227.1, 123 aa)
- SecG, Protein translocase subunit SecG (COG1314): GU3_RS07535 (WP_014291933.1, 111 aa)
- SecY, Preprotein translocase subunit SecY (COG0201): GU3_RS00870 (WP_014290664.1, 443 aa)
- Srp, Signal recognition particle GTPase Srp/Ffh (COG0541): GU3_RS04845 (WP_014291427.1, 461 aa)
- FtsY, Signal recognition particle GTPase FtsY (COG0552): GU3_RS01425 (WP_014290776.1, 552 aa)
- YidC, Membrane protein insertase Oxa1/YidC/SpoIIIJ (COG0706): GU3_RS02010 (WP_014290889.1, 553 aa)
Not found in this genome: Oxa1 (COG1422)

Pathway or system: Sec pathway.
